A KEGG organism pathway
Organism: Corynebacterium confusum (Prokaryotes > Bacteria > Actinomycetota > Corynebacterium)
Genes are placed on KEGG's reference pathway by orthology. The organism may not use every step.

Reactions
5-Oxopentanoate <=> Glutarate. 5-Oxopentanoate + NAD+ + H2O <=> Glutarate + NADH + H+ (R02401, EC 1.2.1.20). Catalysed by succinate-semialdehyde dehydrogenase / glutarate-semialdehyde dehydrogenase: gabD1 (CCONF_08285), gabD2 (CCONF_11275).
Enzyme N6-(dihydrolipoyl)lysine => Enzyme N6-(lipoyl)lysine. Enzyme N6-(dihydrolipoyl)lysine + NAD+ <=> Enzyme N6-(lipoyl)lysine + NADH + H+ (R07618, EC 1.8.1.4). Catalysed by dihydrolipoyl dehydrogenase: lpd (CCONF_01245).

Name of this pathway: Lysine degradation - Corynebacterium confusum
KEGG pathway ccou00310
Class: Metabolism > Amino acid metabolism
